Amino acid metabolism > biosynthesis > shikimate family > tryptophan > indole-3-glycerol phosphate synthase
Pisum sativum, MapMan bin assignment (PLAZA 5.0)

Identifier: 4.1.5.3.4
Parent bin: Amino acid metabolism > biosynthesis > shikimate family > tryptophan

Genes assigned to this bin (7):
- Psat2g085160
- Psat0ss839g0080
- Psat1g185040
- Psat7g100240
- Psat2g028840
- Psat4g199000
- Psat5g006080
